CTP biosynthesis via salvage pathway in Paraglaciecola hydrolytica

Class: Pyrimidine metabolism. Proteins placed by automatic annotation (unreviewed entries).

Sub-pathway: CTP from cytidine
Step 1 of 3: uridine/cytidine kinase (EC 2.7.1.48). Genes: AX660_14035 (A0A136A215)
  uridine + ATP = UMP + ADP + H(+) [RHEA:16825]
  cytidine + ATP = CMP + ADP + H(+) [RHEA:24674]
